Organism: Actinoplanes digitatis. Proteins placed by automatic annotation (unreviewed entries).

Sub-pathway: (S)-tetrahydrodipicolinate from L-aspartate
Step 1 of 4: aspartate kinase (EC 2.7.2.4). Genes: BJ971_008063 (A0A7W7I6T7)
  L-aspartate + ATP = 4-phospho-L-aspartate + ADP [RHEA:23776]
Step 2 of 4: aspartate-semialdehyde dehydrogenase (EC 1.2.1.11). Genes: asd (BJ971_008064, A0A7W7I7E0), asd (BJ971_006193, A0A7W7MTC3)
  L-aspartate 4-semialdehyde + phosphate + NADP(+) = 4-phospho-L-aspartate + NADPH + H(+) [RHEA:24284]
Step 3 of 4: 4-hydroxy-tetrahydrodipicolinate synthase (EC 4.3.3.7). Genes: dapA (BJ971_001000, A0A7W7MNK5)
  L-aspartate 4-semialdehyde + pyruvate = (2S,4S)-4-hydroxy-2,3,4,5-tetrahydrodipicolinate + H2O + H(+) [RHEA:34171]
Step 4 of 4: 4-hydroxy-tetrahydrodipicolinate reductase (EC 1.17.1.8). Genes: dapB (BJ971_000995, A0A7W7HTI3)
  (S)-2,3,4,5-tetrahydrodipicolinate + NADP(+) + H2O = (2S,4S)-4-hydroxy-2,3,4,5-tetrahydrodipicolinate + NADPH + H(+) [RHEA:35331]
  (S)-2,3,4,5-tetrahydrodipicolinate + NAD(+) + H2O = (2S,4S)-4-hydroxy-2,3,4,5-tetrahydrodipicolinate + NADH + H(+) [RHEA:35323]

Sub-pathway: LL-2,6-diaminopimelate from (S)-tetrahydrodipicolinate (succinylase route)
Step 1 of 3: 2,3,4,5-tetrahydropyridine-2,6-dicarboxylate N-succinyltransferase (EC 2.3.1.117). Genes: dapD (BJ971_000533, A0A7W7HSJ5)
  (S)-2,3,4,5-tetrahydrodipicolinate + succinyl-CoA + H2O = (S)-2-succinylamino-6-oxoheptanedioate + CoA [RHEA:17325]

Sub-pathway: DL-2,6-diaminopimelate from LL-2,6-diaminopimelate
Step 1 of 1: diaminopimelate epimerase (EC 5.1.1.7). Genes: dapF (BJ971_001049, A0A7W7MN00)
  (2S,6S)-2,6-diaminopimelate = meso-2,6-diaminopimelate [RHEA:15393]

Sub-pathway: L-lysine from DL-2,6-diaminopimelate
Step 1 of 1: diaminopimelate decarboxylase (EC 4.1.1.20). Genes: lysA (BJ971_000712, A0A7W7HST4)
  meso-2,6-diaminopimelate + H(+) = L-lysine + CO2 [RHEA:15101]

Pathway: L-lysine biosynthesis via DAP pathway (amino-acid biosynthesis) in Actinoplanes digitatis.
